# Cell wall organisation > cell wall proteins > hydroxyproline-rich glycoprotein activities > extensin activities > extensin glycosylation > extensin serine O-alpha-galactosyltransferase

Organism: Lactuca sativa
Source: MapMan bin assignment (PLAZA 5.0)

Genes assigned to this bin (1):
- Lsat_1_v5_gn_2_93500

Identifier: 21.4.1.3.3.1
Parent bin: Cell wall organisation > cell wall proteins > hydroxyproline-rich glycoprotein activities > extensin activities > extensin glycosylation
